Organism: Halopelagius inordinatus. Proteins placed by automatic annotation (unreviewed entries).

Sub-pathway: UMP from uracil
Step 1 of 1: uracil phosphoribosyltransferase (EC 2.4.2.9). Genes: upp (SAMN04488063_3552, A0A1I2WLD7)
  UMP + diphosphate = 5-phospho-alpha-D-ribose 1-diphosphate + uracil [RHEA:13017]

Sub-pathway: UMP from uridine
Step 1 of 1: uridine/cytidine kinase (EC 2.7.1.48). Genes: udk (SAMN04488063_1812, A0A1I2R6Y1)
  cytidine + ATP = CMP + ADP + H(+) [RHEA:24674]
  uridine + ATP = UMP + ADP + H(+) [RHEA:16825]

Pathway: UMP biosynthesis via salvage pathway (pyrimidine metabolism) in Halopelagius inordinatus.
